# Secondary metabolism > betaines > glycinebetaine biosynthesis

Organism: Capsicum annuum
Source: MapMan bin assignment (PLAZA 5.0)

Secondary metabolism > betaines > glycinebetaine biosynthesis > choline monooxygenase (1):
CAN.G403.4

Secondary metabolism > betaines > glycinebetaine biosynthesis > betaine-aldehyde dehydrogenase (2):
CAN.G628.66 CAN.G853.16

Identifier: 9.3.1
Parent bin: Secondary metabolism > betaines
Child terms with annotated genes: Secondary metabolism > betaines > glycinebetaine biosynthesis > choline monooxygenase (1); Secondary metabolism > betaines > glycinebetaine biosynthesis > betaine-aldehyde dehydrogenase (2)
